Inositol phosphate metabolism - Gordonia sp. KTR9
KEGG pathway gor00562
Organism: Gordonia sp. KTR9 (Prokaryotes > Bacteria > Actinomycetota > Gordonia)
The steps and any description are KEGG's general ones. This genome's genes are matched to them by orthology.
Class: Metabolism > Carbohydrate metabolism

Reactions:
- 1D-myo-Inositol 3-phosphate => myo-Inositol. 1D-myo-Inositol 3-phosphate + H2O <=> myo-Inositol + Orthophosphate (R01187, EC 3.1.3.25). Catalysed by myo-inositol-1(or 4)-monophosphatase: KTR9_2162, KTR9_2949.
- Inositol 1-phosphate => myo-Inositol. Inositol 1-phosphate + H2O <=> myo-Inositol + Orthophosphate (R01185, EC 3.1.3.25). Catalysed by myo-inositol-1(or 4)-monophosphatase: KTR9_2162, KTR9_2949.
- 3-Oxopropanoate => Acetyl-CoA. 3-Oxopropanoate + CoA + NAD+ <=> Acetyl-CoA + CO2 + NADH + H+ (R00705, EC 1.2.1.18, 1.2.1.27). Catalysed by malonate-semialdehyde dehydrogenase (acetylating) / methylmalonate-semialdehyde dehydrogenase: KTR9_3837.
- 3-Oxopropanoate => Acetyl-CoA. 3-Oxopropanoate + CoA + NADP+ <=> Acetyl-CoA + CO2 + NADPH + H+ (R00706, EC 1.2.1.18). Catalysed by malonate-semialdehyde dehydrogenase (acetylating) / methylmalonate-semialdehyde dehydrogenase: KTR9_3837.
- Glycerone phosphate => D-Glyceraldehyde 3-phosphate. D-Glyceraldehyde 3-phosphate <=> Glycerone phosphate (R01015, EC 5.3.1.1). Catalysed by triosephosphate isomerase (TIM): KTR9_2284.
- 1D-myo-Inositol 3-phosphate => 1-Phosphatidyl-1D-myo-inositol 3-phosphate. 1D-myo-Inositol 3-phosphate + CDP-diacylglycerol <=> 1-Phosphatidyl-1D-myo-inositol 3-phosphate + CMP (R13328, EC 2.7.8.-). Catalysed by phosphatidylinositol phosphate synthase: KTR9_2206.
- myo-Inositol 4-phosphate => myo-Inositol. myo-Inositol 4-phosphate + H2O <=> myo-Inositol + Orthophosphate (R01186, EC 3.1.3.25). Catalysed by myo-inositol-1(or 4)-monophosphatase: KTR9_2162, KTR9_2949.
- D-Glucose 6-phosphate <=> 1D-myo-Inositol 3-phosphate (R07324, EC 5.5.1.4). Catalysed by myo-inositol-1-phosphate synthase: KTR9_4610.
